Iron-sulfur cluster biosynthesis in Pseudomonas jinjuensis

Class: Cofactor biosynthesis. Proteins placed by automatic annotation (unreviewed entries).

Member: cysteine desulfurase (EC 2.8.1.7). Genes: iscS (SAMN05216193_12554, A0A1H0QW39)
  (sulfur carrier)-H + L-cysteine = (sulfur carrier)-SH + L-alanine [RHEA:43892]
